pyridoxal 5'-phosphate biosynthesis I

Organism: Dokdonia sp. MED134
Source: GCF_000152925Cyc (gene list; steps from MetaCyc) (computationally predicted pathway/genome database)

Reactions in order:
1. D-erythrose 4-phosphate + NAD+ + H2O => 4-phospho-D-erythronate + NADH + 2 H+ (EC 1.2.1.72; ERYTH4PDEHYDROG-RXN)
2. 4-phospho-D-erythronate + NAD+ => H+ + (3R)-3-hydroxy-2-oxo-4 phosphooxybutanoate + NADH (EC 1.1.1.290; ERYTHRON4PDEHYDROG-RXN)
3. (3R)-3-hydroxy-2-oxo-4 phosphooxybutanoate + L-glutamate <=> 4-phosphooxy-L-threonine + 2-oxoglutarate (EC 2.6.1.52; PSERTRANSAMPYR-RXN)
4. 4-phosphooxy-L-threonine + NAD+ => 3-amino-1-hydroxyacetone 1-phosphate + CO2 + NADH (EC 1.1.1.262; RXN-13179)
5. H+ + pyruvate + D-glyceraldehyde 3-phosphate => 1-deoxy-D-xylulose 5-phosphate + CO2 (EC 2.2.1.7; DXS-RXN)
6. 1-deoxy-D-xylulose 5-phosphate + 3-amino-1-hydroxyacetone 1-phosphate => H+ + pyridoxine 5'-phosphate + phosphate + 2 H2O (EC 2.6.99.2; PDXJ-RXN)
   follows step 4
7. dioxygen + pyridoxine 5'-phosphate => hydrogen peroxide + pyridoxal 5'-phosphate (EC 1.4.3.5; PNPOXI-RXN)

Genes (7): MED134_RS06840, MED134_RS00995, MED134_RS11045, MED134_RS07505, MED134_RS02985, MED134_RS02980, MED134_RS06700

Identifier: PYRIDOXSYN-PWY
Synonyms: vitamin B6 biosynthesis; deoxyxylulose-dependent pyridoxal 5'-phosphate biosynthesis
Pathway class: Vitamin B6 Biosynthesis
Part of: superpathway of pyridoxal 5'-phosphate biosynthesis and salvage
Expected taxonomic range: Bacteria
References: PMID 11701851, 17822383, 12686115, 7748903, 1537800, 15242009, 12896974, 9696782

Summary (from the reference record of this pathway):
General Background

Vitamin B6 is a group term for pyridoxal (PL), pyridoxine (PN), pyridoxamine (PM) and their 5'-phosphorylated derivatives pyridoxal 5'-phosphate (PLP), pyridoxine 5'-phosphate (PNP) and pyridoxamine 5'-phosphate (PMP), which are also referred to as vitamers. Pyridoxal 5'-phosphate (PLP) is the biochemically active form, and is an essential cofactor in all living systems [PMID 7748903]. It plays an important role in amino acid and carbohydrate metabolism and has recently been implicated in singlet oxygen resistance [PMID 11701851]. Most bacteria, archaebacteria, fungi, and plants synthesize PLP in a single reaction, as described in pyridoxal 5'-phosphate biosynthesis II, although some bacteria, such as Escherichia coli, use a longer, more complex pathway (pyridoxal 5'-phosphate biosynthesis I) [PMID 9696782, 12896974]. Animals do not synthesize this compound, making it an essential nutrient in their diet.

PLP is an essential cofactor of numerous metabolic enzymes, predominantly in amino acid metabolism. It is one of the most versatile cofactors and participates in transamination, decarboxylation, racemization, Cα-Cβ cleavage and α-β elimination reactions. In humans this vitamin has a role in numerous functions ranging from modulation of hormone function to potent antioxidant activity.

About This Pathway

The biosynthesis of this vitamin was thoroughly studied in Escherichia coli and involves two branches with seven enzymatic steps. In one branch, the sequential action of the enzymes Epd, PdxB and SerC results in the convesrion of erythrose 4-phosphate into 4-phosphohydroxy-L-threonine. The latter then undergoes oxidation and decarboxylation by PdxA to form 3-hydroxy-1-aminoacetone phosphate. In the other branch, deoxyxylulose 5-phosphate (DXP) is derived from glyceraldehyde 3-phosphate (GAP) and pyruvate by the action of Dxs. The products of the two branches, i.e. 3-hydroxy-1-aminoacetone phosphate and DXP, are then condensed by PdxJ to form PNP, which enters the salvage pathway to undergo oxidation by PdxH to form the PLP cofactor.

From the six pdx genes, two of them, epd and serC, are involved in other metabolic processes, but pdxA, pdxB, pdxJ and pdxH are unique for PLP biosynthesis [PMID 1537800]. PdxJ, the PNP synthase is the key ezyme that catalyzes a multistep ring closure yielding PNP and inorganic phosphate (Pi). This is the last step in the de novo synthetic pathway.

This topic has been reviewed in [PMID 17822383, 15242009, 12686115].

An alternative DXP-independent pathway for PNP biosynthesis is described at pyridoxal 5'-phosphate biosynthesis II.
